EMBL GEMs Corynebacterium doosanense CAU 212 DSM 45436: Alternate Carbon Metabolism
Organism: Corynebacterium doosanense CAU 212 DSM 45436
59 reactions and 41 genes.
The model file names no subsystems; reactions are grouped by the subsystem or pathway that their identifiers have in BiGG, VMH, KEGG or MetaCyc, so a group may be only a fragment of its pathway.

- N-acetylmuramate 6-phosphate + H2O => N-Acetyl-D-glucosamine 6-phosphate + D-Lactate in the cytosol. N-acetylmuramate 6-phosphate hydrolase (EC 4.2.1.126), no gene assigned.
- D-Glyceraldehyde + H+ + Nicotinamide adenine dinucleotide - reduced <=> Glycerol + Nicotinamide adenine dinucleotide in the cytosol. Alcohol dehydrogenase (glycerol) (EC 1.1.1.72), encoded by WP_018022668.1.
- ATP + Glycerol => ADP + Glycerol 3-phosphate + H+ in the cytosol. Glycerol kinase (EC 2.7.1.30), encoded by WP_018022035.1.
- H2O + Nicotinamide adenine dinucleotide + Phenylacetaldehyde <=> 2 H+ + Nicotinamide adenine dinucleotide - reduced + Phenylacetic acid in the cytosol. Aldehyde dehydrogenase (phenylacetaldehyde, NAD) (EC 1.2.1.5), encoded by WP_081610387.1.
- H2O + Nicotinamide adenine dinucleotide phosphate + Propanal => 2 H+ + Nicotinamide adenine dinucleotide phosphate - reduced + Propionate (n-C3:0) in the cytosol. Aldehyde dehydrogenase (propanal, NADP), encoded by WP_018022115.1.
- ATP + Coenzyme A + Propionate (n-C3:0) => ADP + Phosphate + Propanoyl-CoA in the cytosol. Acetate-CoA ligase (ADP-forming) (EC 6.2.1.13), no gene assigned.
- H2O + Oxaloacetate + Propanoyl-CoA => 2-Methylcitrate + Coenzyme A + H+ in the cytosol. 2-methylcitrate synthase (EC 2.3.3.5), no gene assigned.
- 2-Methylcitrate => Cis-2-Methylaconitate + H2O in the cytosol. 2-methylcitrate dehydratase (EC 4.2.1.79), encoded by WP_018021168.1.
- Cis-2-Methylaconitate + H2O <=> Methylisocitrate in the cytosol. 2-methylisocitrate dehydratase (EC 4.2.1.99), no gene assigned.
- Methylisocitrate <=> Pyruvate + Succinate in the cytosol. Methylisocitrate lyase (EC 4.1.3.30), encoded by WP_018021167.1.
- Succinyl-CoA + 3-Methylbutanoic acid <=> Succinate + Isovaleryl-CoA in the cytosol. 3-oxoacid CoA-transferase (Succinyl-CoA: 3-methylbutanoate), no gene assigned.
- 4-Methyl-2-oxopentanoate + Coenzyme A + Ferredoxin (oxidized form 4:2) <=> CO2 + H+ + Isovaleryl-CoA + Ferredoxin (reduced form 4:2) in the cytosol. 4-methyl-2-oxopentaoate dehydrogenase (ferredoxin), no gene assigned.
- Butanal + H2O + Ferredoxin (oxidized form 4:2) <=> Butyrate (n-C4:0) + 3 H+ + Ferredoxin (reduced form 4:2) in the cytosol. Butyraldehyde:ferredoxin oxidoreductase, no gene assigned.
- (S)-3-Methyl-2-oxopentanoate + Coenzyme A + Ferredoxin (oxidized form 4:2) <=> CO2 + H+ + 2-Methylbutanoyl-CoA + Ferredoxin (reduced form 4:2) in the cytosol. 3-methyl-2-oxopentanoate dehydrogenase (ferredoxin), no gene assigned.
- Propanoyl-CoA + Succinate => Propionate (n-C3:0) + Succinyl-CoA in the cytosol. Propanoyl-CoA: succinate CoA-transferase (EC 2.8.3.1), encoded by WP_018022740.1.
- ADP + Propanoyl phosphate <=> ATP + Propionate (n-C3:0) in the cytosol. Propionate kinase (EC 2.7.2.15), encoded by WP_018022770.1.
- Phosphate + Propanoyl-CoA => Coenzyme A + Propanoyl phosphate in the cytosol. Phosphate acetyltransferase (EC 2.3.1.8), encoded by WP_018022769.1.
- Cytidine + H2O => Cytosine + D-Ribose in the cytosol. Cytidine hydrolase (EC 3.2.2.8), encoded by WP_018021018.1.
- ATP + D-Ribose => ADP + H+ + Alpha-D-Ribose 5-phosphate in the cytosol. Ribokinase (EC 2.7.1.15), encoded by WP_018020701.1.
- H2O + Sucrose 6-phosphate => D-Fructose + D-Glucose 6-phosphate in the cytosol. Beta-fructofuranosidase (EC 3.2.1.26), encoded by WP_018022252.1.
- ATP + D-Fructose => ADP + D-Fructose 6-phosphate + H+ in the cytosol. Hexokinase (D-fructose:ATP) (EC 2.7.1.4), no gene assigned.
- D-Mannose 6-phosphate <=> D-Fructose 6-phosphate in the cytosol. Mannose-6-phosphate isomerase (EC 5.3.1.8), encoded by WP_018021134.1 or WP_018022593.1.
- D-Glucose <=> D-Fructose in the cytosol. Xylose isomerase (EC 5.3.1.5), no gene assigned.
- D-Glucose 1-phosphate <=> D-Glucose 6-phosphate in the cytosol. Phosphoglucomutase (EC 5.4.2.5), encoded by WP_018020543.1 or WP_018021660.1 or WP_018022667.1 or WP_018022980.1.
- D-Glucose 6-phosphate + UDPglucose => H+ + Alpha,alpha'-Trehalose 6-phosphate + UDP in the cytosol. Alpha,alpha-trehalose-phosphate synthase (UDP-forming) (EC 2.4.1.15), encoded by WP_018022693.1.
- H2O + Alpha,alpha'-Trehalose 6-phosphate => D-Glucose 6-phosphate + D-Glucose in the cytosol. Trehalose-6-phosphate hydrolase (EC 3.2.1.93), encoded by WP_018022166.1.
- H2O + Alpha,alpha'-Trehalose 6-phosphate => Phosphate + Trehalose in the cytosol. Trehalose-phosphatase (EC 3.1.3.12), encoded by WP_018022691.1.
- Trehalose <=> Maltose in the cytosol. Maltose trehalose isomerase (EC 5.4.99.16), encoded by WP_018020710.1.
- Maltose + Maltotriose => D-Glucose + Maltotetraose in the cytosol. Amylomaltase (maltotriose) (EC 2.4.1.25), encoded by WP_018020718.1.
- Maltose + Maltotetraose => D-Glucose + Maltopentaose in the cytosol. Amylomaltase (maltotetraose) (EC 2.4.1.25), encoded by WP_018020718.1.
- Maltose + Maltopentaose => D-Glucose + Maltohexaose in the cytosol. Amylomaltase (maltopentaose) (EC 2.4.1.25), encoded by WP_018020718.1.
- Maltose + Maltohexaose => D-Glucose + Maltoheptaose in the cytosol. Amylomaltase (maltohexaose) (EC 2.4.1.25), encoded by WP_018020718.1.
- Maltoheptaose + Phosphate <=> D-Glucose 1-phosphate + Maltohexaose in the cytosol. Maltodextrin phosphorylase (maltoheptaose) (EC 2.4.1.1), encoded by WP_018020931.1.
- Maltopentaose + Phosphate <=> D-Glucose 1-phosphate + Maltotetraose in the cytosol. Maltodextrin phosphorylase (maltopentaose) (EC 2.4.1.1), encoded by WP_018020931.1.
- Maltohexaose + Phosphate <=> D-Glucose 1-phosphate + Maltopentaose in the cytosol. Maltodextrin phosphorylase (maltohexaose) (EC 2.4.1.1), encoded by WP_018020931.1.
- Alpha-D-Galactose 1-phosphate + UDPglucose <=> D-Glucose 1-phosphate + UDPgalactose in the cytosol. UDPglucose--hexose-1-phosphate uridylyltransferase (EC 2.7.7.12), encoded by WP_038573875.1.
- UDPglucose <=> UDPgalactose in the cytosol. UDPglucose 4-epimerase (EC 5.1.3.2), encoded by WP_018021070.1 or WP_018021423.1 or WP_018022607.1.
- H2O + Maltotetraose => D-Glucose + Maltotriose in the cytosol. Maltodextrin glucosidase (maltotetraose), encoded by WP_018021824.1.
- H2O + Maltotriose => D-Glucose + Maltose in the cytosol. Maltodextrin glucosidase (maltotriose) (EC 3.2.1.20), encoded by WP_018021824.1.
- ATP + D-Fructose 1-phosphate => ADP + D-Fructose 1,6-bisphosphate + H+ in the cytosol. Fructose-1-phosphate kinase (EC 2.7.1.56), encoded by WP_018021058.1.
- ATP + D-Gluconate => 6-Phospho-D-gluconate + ADP + H+ in the cytosol. Gluconokinase (EC 2.7.1.12), encoded by WP_026159166.1.
- D-Glucuronate <=> D-Fructuronate in the cytosol. Glucuronate isomerase (D-glucuronate) (EC 5.3.1.12), encoded by WP_026159167.1.
- D-Mannonate + Nicotinamide adenine dinucleotide <=> D-Fructuronate + H+ + Nicotinamide adenine dinucleotide - reduced in the cytosol. Mannonate oxidoreductase (EC 1.1.1.57), encoded by WP_018020587.1.
- D-Galacturonate <=> D-Tagaturonate in the cytosol. Glucuronate isomerase (D-galacturonate) (EC 5.3.1.12), encoded by WP_026159167.1.
- (3S)-3-Hydroxyadipyl-CoA + Nicotinamide adenine dinucleotide <=> H+ + Nicotinamide adenine dinucleotide - reduced + 3-Oxoadipyl-CoA in the cytosol. 3-hydroxyadipyl-CoA dehydrogenase (NAD+) (EC 1.1.1.35), encoded by WP_018022021.1.
- Myo-Inositol + Nicotinamide adenine dinucleotide phosphate <=> H+ + Nicotinamide adenine dinucleotide phosphate - reduced + 2-Inosose in the cytosol. Ketoinositol reductase, encoded by WP_018022988.1.
- H2O + L-Lactaldehyde + Nicotinamide adenine dinucleotide => 2 H+ + L-Lactate + Nicotinamide adenine dinucleotide - reduced in the cytosol. Lactaldehyde dehydrogenase (EC 1.2.1.22), encoded by WP_018022115.1 or WP_018022668.1.
- H+ + L-Lactaldehyde + Nicotinamide adenine dinucleotide - reduced <=> (S)-Propane-1,2-diol + Nicotinamide adenine dinucleotide in the cytosol. Lacaldehyde reductase (S-propane-1,2-diol forming) (EC 1.1.1.77), no gene assigned.
- D-Mannonate => 2-Dehydro-3-deoxy-D-gluconate + H2O in the cytosol. D-mannonate hydrolyase (EC 4.2.1.8), no gene assigned.
- H+ + Oxalyl-CoA => CO2 + Formyl-CoA in the cytosol. Oxalyl-CoA decarboxylase (EC 4.1.1.8), no gene assigned.
- 2-Phosphoglycolate + H2O => Glycolate + Phosphate in the cytosol. Phosphoglycolate phosphatase (EC 3.1.3.18), encoded by WP_018020789.1 or WP_018022014.1.
- D-Mannose 1-phosphate <=> D-Mannose 6-phosphate in the cytosol. Phosphomannomutase (EC 5.4.2.8), encoded by WP_018021136.1 or WP_020384553.1.
- H2O + D-Mannose 6-phosphate => D-Mannose + Phosphate in the cytosol. Mannose 6-phosphate phosphatase, encoded by WP_018023002.1.
- ATP + D-Mannose => ADP + H+ + D-Mannose 6-phosphate in the cytosol. Hexokinase (D-mannose:ATP) (EC 2.7.1.7), no gene assigned.
- 2-Deoxy-D-ribose 1-phosphate <=> 2-Deoxy-D-ribose 5-phosphate in the cytosol. Phosphopentomutase 2 (deoxyribose) (EC 5.4.2.7), no gene assigned.
- 2-Deoxy-D-ribose 5-phosphate => Acetaldehyde + Glyceraldehyde 3-phosphate in the cytosol. Deoxyribose-phosphate aldolase (EC 4.1.2.4), encoded by WP_018021401.1.
- Acetaldehyde + H2O + Nicotinamide adenine dinucleotide => Acetate + 2 H+ + Nicotinamide adenine dinucleotide - reduced in the cytosol. Aldehyde dehydrogenase (acetaldehyde, NAD) (EC 1.2.1.5), encoded by WP_018022115.1 or WP_081610387.1.
- Acetaldehyde + H2O + Nicotinamide adenine dinucleotide phosphate => Acetate + 2 H+ + Nicotinamide adenine dinucleotide phosphate - reduced in the cytosol. Aldehyde dehydrogenase (acetaldehyde, NADP) (EC 1.2.1.5), encoded by WP_018022115.1 or WP_081610387.1.
- H2O + Uridine => D-Ribose + Uracil in the cytosol. Uridine hydrolase (EC 3.2.2.3), encoded by WP_018021018.1.

Genes: WP_018022668.1, WP_081610387.1, WP_018022115.1, WP_018020718.1, WP_018021018.1, WP_018021401.1, WP_018022252.1, WP_018021058.1, WP_018022035.1, WP_026159166.1, WP_026159167.1, WP_018022021.1, WP_018022988.1, WP_018021134.1, WP_018022593.1, WP_018020587.1, WP_018021168.1, WP_018021167.1, WP_018021824.1, WP_018020931.1, WP_018023002.1, WP_018020710.1, WP_018020789.1, WP_018022014.1, WP_018020543.1, WP_018021660.1, WP_018022667.1, WP_018022980.1, WP_018021136.1, WP_020384553.1, WP_018022770.1, WP_018022740.1, WP_018022769.1, WP_018020701.1, WP_018022166.1, WP_018022691.1, WP_018022693.1, WP_018021070.1, WP_018021423.1, WP_018022607.1, WP_038573875.1